A KEGG organism pathway
Organism: Microbacterium galbinum (Prokaryotes > Bacteria > Actinomycetota > Microbacterium)
The steps and any description are KEGG's general ones. This genome's genes are matched to them by orthology.
Only part of this genome's gene assignments is listed here.

## Genes
* KV396_15475: FliM/FliN family flagellar motor switch protein [K02417]

The pathway described above: Bacterial chemotaxis - Microbacterium galbinum
KEGG pathway mgab02030
Class: Cellular Processes > Cell motility

Chemotaxis is the process by which cells sense chemical gradients in their environment and then move towards more favorable conditions. In chemotaxis, events at the receptors control autophosphorylation of the CheA histidine kinase, and the phosphohistidine is the substrate for the response regulator CheY, which catalyzes the transfer of the phosphoryl group to a conserved aspartate. The resulting CheY-P can interact with the switch mechanism in the motor. This interaction causes a change in behavior, such as in direction or speed of rotation of flagella.
